Pathway: Tyrosine metabolism - Capsella rubella (pink shepherd's-purse)
KEGG pathway crb00350
Organism: Capsella rubella (pink shepherd's-purse) (Eukaryotes > Plants > Eudicots > Mustard family)
Genes are placed on KEGG's reference pathway by orthology. The organism may not use every step.
Class: Metabolism > Amino acid metabolism

## Tyrosine degradation, tyrosine => homogentisate (module M00044, complete in this genome)
Step 1: L-Tyrosine <=> 3-(4-Hydroxyphenyl)pyruvate. L-Tyrosine + 2-Oxoglutarate <=> 3-(4-Hydroxyphenyl)pyruvate + L-Glutamate (R00734, EC 2.6.1.1, 2.6.1.5, 2.6.1.9). Catalysed by aspartate aminotransferase, chloroplastic: 17878587; tyrosine aminotransferase: 17875917, 17877612, 17879828, 17880212, 17880420, 17880995; histidinol-phosphate aminotransferase: 17896392; aspartate aminotransferase, cytoplasmic: 17881156, 17882445, 17896323; aspartate aminotransferase, mitochondrial: 17888564; bifunctional aspartate aminotransferase and glutamate/aspartate-prephenate aminotransferase: 17887943.
Step 2: 3-(4-Hydroxyphenyl)pyruvate => Homogentisate. 3-(4-Hydroxyphenyl)pyruvate + Oxygen <=> Homogentisate + CO2 (R02521, EC 1.13.11.27). Catalysed by 4-hydroxyphenylpyruvate dioxygenase: 17897150.
Step 3: Homogentisate => 4-Maleylacetoacetate. Homogentisate + Oxygen <=> 4-Maleylacetoacetate (R02519, EC 1.13.11.5). Catalysed by homogentisate 1,2-dioxygenase: 17876139.
Step 4: 4-Maleylacetoacetate <=> 4-Fumarylacetoacetate (R03181, EC 5.2.1.2). Catalysed by maleylacetoacetate isomerase: 111832168, 17885764, 17885932, 17894373.
Step 5: 4-Fumarylacetoacetate => Acetoacetate + Fumarate. Acetoacetate + Fumarate <=> 4-Fumarylacetoacetate + H2O (R01364, EC 3.7.1.2). Catalysed by fumarylacetoacetase: 17896683.

## Further reactions
* 3,4-Dihydroxy-L-phenylalanine => Dopamine. 3,4-Dihydroxy-L-phenylalanine <=> Dopamine + CO2 (R02080, EC 4.1.1.25, 4.1.1.28). Catalysed by tyrosine decarboxylase: 17880524; aromatic-L-amino-acid/L-tryptophan decarboxylase: 17892661, 17892851, 17893074.
* L-Tyrosine => Tyramine. L-Tyrosine <=> Tyramine + CO2 (R00736, EC 4.1.1.25, 4.1.1.28). Catalysed by tyrosine decarboxylase: 17880524; aromatic-L-amino-acid/L-tryptophan decarboxylase: 17892661, 17892851, 17893074.
* Tyramine => 4-Hydroxyphenylacetaldehyde. Tyramine + H2O + Oxygen <=> 4-Hydroxyphenylacetaldehyde + Ammonia + Hydrogen peroxide (R02382, EC 1.4.3.21). Catalysed by primary-amine oxidase: 17878690, 17882124, 17882190, 17889936, 17894129, 17898782, 17899462.
* 3-Fumarylpyruvate => Pyruvate + Fumarate. 3-Fumarylpyruvate + H2O <=> Fumarate + Pyruvate (R01085, EC 3.7.1.5). Catalysed by acylpyruvate hydrolase: 17878979, 17891717.
* 3-(4-Hydroxyphenyl)pyruvate <=> 2-Hydroxy-3-(4-hydroxyphenyl)propenoate (R03342, EC 5.3.2.1). Catalysed by phenylpyruvate tautomerase: 17876610, 17886287.
* Dopamine => 3,4-Dihydroxyphenylacetaldehyde. Dopamine + H2O + Oxygen <=> 3,4-Dihydroxyphenylacetaldehyde + Ammonia + Hydrogen peroxide (R04300, EC 1.4.3.21). Catalysed by primary-amine oxidase: 17878690, 17882124, 17882190, 17889936, 17894129, 17898782, 17899462.
* 3,4-Dihydroxyphenylethyleneglycol <=> 3,4-Dihydroxymandelaldehyde. 3,4-Dihydroxyphenylethyleneglycol + NAD+ <=> 3,4-Dihydroxymandelaldehyde + NADH + H+ (R04880, EC 1.1.1.1). Catalysed by S-(hydroxymethyl)glutathione dehydrogenase / alcohol dehydrogenase: 17876385, 17876706, 17878153, 17896790, 17897077; alcohol dehydrogenase class-P: 17883670, 17895484, 17895941, 17897714.

## Modules complete in this genome
* Tyrosine degradation, tyrosine => homogentisate (M00044)
